tacr3l
Organism: Danio rerio

Ligands in cell-cell communication lists:
1. tac3a: listed by CellChatDB, ConnectomeDB2025; TAC signalling; secreted signaling; KEGG: mmu04080; inferred from the human pair; PMID 10189055, 1312036, 8990205, 9190866
2. tac1: listed by ConnectomeDB2025; inferred from the human pair; PMID 11226387
3. tac4: listed by ConnectomeDB2025; inferred from the human pair; PMID 11786503